AGORA2 Odoribacter laneus YIT 12061: Plant polysaccharide degradation
Organism: Odoribacter laneus YIT 12061
4 reactions and 7 genes.
Reactions are grouped by the subsystem they have in other AGORA2 strains.

1. a-galactosidase (melibiose), EC 3.2.1.22
   H2O + Melibiose => D-Galactose + D-glucose  (cytoplasm)
   Genes: g.27487.CDS.1650 or g.27487.CDS.154
   MetaNetX MNXR93706

2. a-galactosidase (stachyose), EC 3.2.1.22
   H2O + Stachyose <=> D-Galactose + Raffinose  (cytoplasm)
   Genes: g.27487.CDS.154 or g.27487.CDS.1650
   MetaNetX MNXR35877

3. Raffinose galactohydrolase, EC 3.2.1.22
   H2O + Raffinose => D-Galactose + Sucrose  (cytoplasm)
   Genes: g.27487.CDS.154 or g.27487.CDS.1650
   MetaNetX MNXR32322

4. sucrose hydrolyzing enzyme, EC 3.2.1.26
   H2O + Sucrose => D-Fructose + D-glucose  (cytoplasm)
   Genes: g.27487.CDS.2275 or g.27487.CDS.1761 or g.27487.CDS.2407 or g.27487.CDS.1009 or g.27487.CDS.1926
   MetaNetX MNXR93687